A KEGG organism pathway
Organism: Aspergillus oryzae (Eukaryotes > Fungi > Ascomycetes > Eurotiomycetes)
Genes are placed on KEGG's reference pathway by orthology. The organism may not use every step.

[Reaction sequence 1]
(1) Phosphoenolpyruvate + D-Erythrose 4-phosphate => 2-Dehydro-3-deoxy-D-arabino-heptonate 7-phosphate. Phosphoenolpyruvate + D-Erythrose 4-phosphate + H2O <=> 2-Dehydro-3-deoxy-D-arabino-heptonate 7-phosphate + Orthophosphate (R01826, EC 2.5.1.54). Catalysed by 3-deoxy-7-phosphoheptulonate synthase: unnamed protein product (AO090001000214), unnamed protein product (AO090005000086), unnamed protein product (AO090005000886), unnamed protein product (AO090023000682).
(2) 2-Dehydro-3-deoxy-D-arabino-heptonate 7-phosphate => 3-Dehydroquinate. 2-Dehydro-3-deoxy-D-arabino-heptonate 7-phosphate <=> 3-Dehydroquinate + Orthophosphate (R03083, EC 4.2.3.4). Catalysed by pentafunctional AROM polypeptide: unnamed protein product (AO090012000502).
(3) 3-Dehydroquinate <=> 3-Dehydroshikimate. 3-Dehydroquinate <=> 3-Dehydroshikimate + H2O (R03084, EC 4.2.1.10). Catalysed by 3-dehydroquinate dehydratase II: unnamed protein product (AO090038000261); pentafunctional AROM polypeptide: unnamed protein product.
(4) 3-Dehydroshikimate <=> Shikimate. Shikimate + NADP+ <=> 3-Dehydroshikimate + NADPH + H+ (R02413, EC 1.1.1.25). Catalysed by pentafunctional AROM polypeptide: unnamed protein product.
(5) Shikimate => Shikimate 3-phosphate. ATP + Shikimate <=> ADP + Shikimate 3-phosphate (R02412, EC 2.7.1.71). Catalysed by pentafunctional AROM polypeptide: unnamed protein product.
(6) Shikimate 3-phosphate <=> 5-O-(1-Carboxyvinyl)-3-phosphoshikimate. Phosphoenolpyruvate + Shikimate 3-phosphate <=> Orthophosphate + 5-O-(1-Carboxyvinyl)-3-phosphoshikimate (R03460, EC 2.5.1.19). Catalysed by pentafunctional AROM polypeptide: unnamed protein product.
(7) 5-O-(1-Carboxyvinyl)-3-phosphoshikimate => Chorismate. 5-O-(1-Carboxyvinyl)-3-phosphoshikimate <=> Chorismate + Orthophosphate (R01714, EC 4.2.3.5). Catalysed by chorismate synthase: unnamed protein product (AO090003000081).

[Reaction sequence 2]
(1) Chorismate => Anthranilate. Chorismate + Ammonia <=> Anthranilate + Pyruvate + H2O (R00985, EC 4.1.3.27). Catalysed by anthranilate synthase component I: unnamed protein product (AO090003000371); anthranilate synthase / indole-3-glycerol phosphate synthase / phosphoribosylanthranilate isomerase: unnamed protein product (AO090012000581). Alternatively: Chorismate + L-Glutamine <=> Anthranilate + Pyruvate + L-Glutamate (R00986, EC 4.1.3.27). Catalysed by anthranilate synthase component I: unnamed protein product; anthranilate synthase / indole-3-glycerol phosphate synthase / phosphoribosylanthranilate isomerase: unnamed protein product.
(2) Anthranilate <=> N-(5-Phospho-D-ribosyl)anthranilate. N-(5-Phospho-D-ribosyl)anthranilate + Diphosphate <=> Anthranilate + 5-Phospho-alpha-D-ribose 1-diphosphate (R01073, EC 2.4.2.18). Catalysed by anthranilate phosphoribosyltransferase: unnamed protein product (AO090003001011).
(3) N-(5-Phospho-D-ribosyl)anthranilate <=> 1-(2-Carboxyphenylamino)-1-deoxy-D-ribulose 5-phosphate (R03509, EC 5.3.1.24). Catalysed by anthranilate synthase / indole-3-glycerol phosphate synthase / phosphoribosylanthranilate isomerase: unnamed protein product.
(4) 1-(2-Carboxyphenylamino)-1-deoxy-D-ribulose 5-phosphate <=> Indoleglycerol phosphate. 1-(2-Carboxyphenylamino)-1-deoxy-D-ribulose 5-phosphate <=> Indoleglycerol phosphate + CO2 + H2O (R03508, EC 4.1.1.48). Catalysed by anthranilate synthase / indole-3-glycerol phosphate synthase / phosphoribosylanthranilate isomerase: unnamed protein product.
(5) Indoleglycerol phosphate <=> L-Tryptophan. L-Serine + Indoleglycerol phosphate <=> L-Tryptophan + D-Glyceraldehyde 3-phosphate + H2O (R02722, EC 4.2.1.20). Catalysed by tryptophan synthase: unnamed protein product (AO090005001315), unnamed protein product (AO090023000874), unnamed protein product (AO090026000284); tryptophan synthase beta chain: unnamed protein product (AO090010000231).

[Reaction sequence 3]
(1) Chorismate <=> Prephenate (R01715, EC 5.4.99.5). Catalysed by chorismate mutase: unnamed protein product (AO090120000438).
(2) Prephenate => Phenylpyruvate. Prephenate <=> Phenylpyruvate + H2O + CO2 (R01373, EC 4.2.1.51). Catalysed by prephenate dehydratase: unnamed protein product (AO090009000693).
(3) Phenylpyruvate <=> L-Phenylalanine. L-Phenylalanine + 2-Oxoglutarate <=> Phenylpyruvate + L-Glutamate (R00694, EC 2.6.1.1, 2.6.1.5, 2.6.1.57, 2.6.1.9). Catalysed by histidinol-phosphate aminotransferase: unnamed protein product (AO090012000450); aromatic amino acid aminotransferase I / 2-aminoadipate transaminase: unnamed protein product (AO090020000444), unnamed protein product (AO090026000245); aspartate aminotransferase, cytoplasmic: unnamed protein product (AO090011000679), unnamed protein product (AO090012000111), unnamed protein product (AO090012000899), unnamed protein product (AO090120000135); aspartate aminotransferase, mitochondrial: unnamed protein product (AO090003001171).

[Reaction sequence 4]
(1) Chorismate <=> Prephenate. Reaction R01715 (unnamed protein product), as in step 1 of reaction sequence 3.
(2) Prephenate <=> 3-(4-Hydroxyphenyl)pyruvate. Prephenate + NADP+ <=> 3-(4-Hydroxyphenyl)pyruvate + CO2 + NADPH + H+ (R01730, EC 1.3.1.13). Catalysed by prephenate dehydrogenase (NADP+): unnamed protein product (AO090011000595).
(3) 3-(4-Hydroxyphenyl)pyruvate <=> L-Tyrosine. L-Tyrosine + 2-Oxoglutarate <=> 3-(4-Hydroxyphenyl)pyruvate + L-Glutamate (R00734, EC 2.6.1.1, 2.6.1.5, 2.6.1.57, 2.6.1.9). Catalysed by histidinol-phosphate aminotransferase: unnamed protein product; aromatic amino acid aminotransferase I / 2-aminoadipate transaminase: unnamed protein product; aspartate aminotransferase, cytoplasmic: unnamed protein product; aspartate aminotransferase, mitochondrial: unnamed protein product.

[Further reactions]
- L-Arogenate => L-Phenylalanine. L-Arogenate <=> L-Phenylalanine + H2O + CO2 (R00691, EC 4.2.1.51). Catalysed by prephenate dehydratase: unnamed protein product.
- 3-Dehydroshikimate => 3,4-Dihydroxybenzoate. 3-Dehydroshikimate <=> 3,4-Dihydroxybenzoate + H2O (R01627, EC 4.2.1.118). Catalysed by 3-dehydroshikimate dehydratase: unnamed protein product (AO090038000266), unnamed protein product (AO090103000429), unnamed protein product (AO090701000638).
- Indoleglycerol phosphate <=> Indole. Indoleglycerol phosphate <=> Indole + D-Glyceraldehyde 3-phosphate (R02340, EC 4.2.1.20). Catalysed by tryptophan synthase beta chain: unnamed protein product.
- Indole => L-Tryptophan. L-Serine + Indole <=> L-Tryptophan + H2O (R00674, EC 4.2.1.20). Catalysed by tryptophan synthase beta chain: unnamed protein product.
- L-Phenylalanine => Phenylpyruvate. L-Phenylalanine + H2O + Oxygen <=> Phenylpyruvate + Ammonia + Hydrogen peroxide (R00689, EC 1.4.3.2). Catalysed by L-amino-acid oxidase: unnamed protein product (AO090010000640).
- L-Tyrosine => 3-(4-Hydroxyphenyl)pyruvate. L-Tyrosine + H2O + Oxygen <=> 3-(4-Hydroxyphenyl)pyruvate + Ammonia + Hydrogen peroxide (R00729, EC 1.4.3.2). Catalysed by L-amino-acid oxidase: unnamed protein product.
- Quinate <=> 3-Dehydroquinate. Quinate + NAD+ <=> 3-Dehydroquinate + NADH + H+ (R01872, EC 1.1.1.24). Catalysed by quinate dehydrogenase: unnamed protein product (AO090038000263), unnamed protein product (AO090103000431).

[Compounds on the reference map, across all species]
Phosphoenolpyruvate; L-Tryptophan; L-Phenylalanine; L-Tyrosine; Anthranilate; 5-Phospho-alpha-D-ribose 1-diphosphate; Phenylpyruvate; 3,4-Dihydroxybenzoate; Chorismate; Prephenate; D-Erythrose 4-phosphate; Quinate; D-Fructose 1,6-bisphosphate; L-Aspartate 4-semialdehyde; Indole; Shikimate; 3-Hydroxybenzoate; L-Arogenate; 3-Dehydroquinate; D-Fructose 1-phosphate; 3-(4-Hydroxyphenyl)pyruvate; 5-O-(1-Carboxyvinyl)-3-phosphoshikimate; 1-(2-Carboxyphenylamino)-1-deoxy-D-ribulose 5-phosphate; 3-Dehydroshikimate; Shikimate 3-phosphate; Indoleglycerol phosphate; N-(5-Phospho-D-ribosyl)anthranilate; 2-Dehydro-3-deoxy-D-arabino-heptonate 7-phosphate; 6-Deoxy-5-ketofructose 1-phosphate; 2-Amino-3,7-dideoxy-D-threo-hept-6-ulosonic acid; L-Homophenylalanine; 2-Oxo-4-phenylbutyric acid; 2-Benzylmalic acid; 3-Benzylmalic acid; (4R,5R)-4,5-Dihydroxycyclohexa-1(6),2-diene-1-carboxylate

This pathway is Phenylalanine, tyrosine and tryptophan biosynthesis - Aspergillus oryzae.
KEGG pathway aor00400
Class: Metabolism > Amino acid metabolism

[Modules complete in this genome]
- Shikimate pathway, phosphoenolpyruvate + erythrose-4P => chorismate (M00022)
- Tryptophan biosynthesis, chorismate => tryptophan (M00023)
- Phenylalanine biosynthesis, chorismate => phenylpyruvate => phenylalanine (M00024)
- Tyrosine biosynthesis, chorismate => HPP => tyrosine (M00025)

[Related pathways]
- Glycolysis / Gluconeogenesis; Pentose phosphate pathway; Ubiquinone and other terpenoid-quinone biosynthesis; Tyrosine metabolism; Phenylalanine metabolism; Tryptophan metabolism; Indole diterpene alkaloid biosynthesis; Staurosporine biosynthesis; Carbon fixation by Calvin cycle; Folate biosynthesis; Indole alkaloid biosynthesis; Biosynthesis of siderophore group nonribosomal peptides
